Organism: Haematobacter massiliensis OT1, genome GCF_004328555.1 (Alphaproteobacteria); 11 of 12 orthologous groups of one pathway present.

- ModA, ABC-type molybdate transport system, periplasmic component (COG0725): HmaOT1_RS11170 (WP_131389540.1, 254 aa), HmaOT1_RS17295 (WP_035711418.1, 252 aa)
- ModB, ABC-type molybdate transport system, permease component (COG4149): HmaOT1_RS17300 (WP_035711422.1, 225 aa)
- ModC, ABC-type molybdate transport system, ATPase component (COG4148): HmaOT1_RS17305 (WP_035711423.1, 359 aa)
- MoaA, GTP 3',8-cyclase MoaA (COG2896; EC 4.1.99.22): HmaOT1_RS11275 (WP_035708647.1, 334 aa)
  GTP + AH2 + S-adenosyl-L-methionine = (8S)-3',8-cyclo-7,8-dihydroguanosine 5'-triphosphate + 5'-deoxyadenosine + L-methionine + A + H(+)
- MoaC, Molybdenum cofactor biosynthesis enzyme MoaC (COG0315; EC 4.6.1.17): HmaOT1_RS07545 (WP_051910920.1, 147 aa)
  (8S)-3',8-cyclo-7,8-dihydroguanosine 5'-triphosphate = cyclic pyranopterin phosphate + diphosphate
- MoaE, Molybdopterin synthase catalytic subunit MoaE (COG0314; EC 2.8.1.12): HmaOT1_RS03705 (WP_035707848.1, 148 aa)
  2 [molybdopterin-synthase sulfur-carrier protein]-C-terminal-Gly-aminoethanethioate + cyclic pyranopterin phosphate + H2O = molybdopterin + 2 [molybdopterin-synthase sulfur-carrier protein]-C-terminal Gly-Gly + 2 H(+)
- MoaD, Molybdopterin synthase sulfur carrier subunit MoaD (COG1977; EC 2.8.1.12): HmaOT1_RS03700 (WP_035707846.1, 82 aa)
  2 [molybdopterin-synthase sulfur-carrier protein]-C-terminal-Gly-aminoethanethioate + cyclic pyranopterin phosphate + H2O = molybdopterin + 2 [molybdopterin-synthase sulfur-carrier protein]-C-terminal Gly-Gly + 2 H(+)
- MobA, Molybdopterin-guanine dinucleotide biosynthesis protein A (COG0746; EC 2.7.7.77): HmaOT1_RS17955 (WP_035711645.1, 204 aa)
  Mo-molybdopterin + GTP + H(+) = Mo-molybdopterin guanine dinucleotide + diphosphate
- ThiF, Molybdopterin biosynthesis adenylyltransferase (COG0476; EC 2.7.7.80): HmaOT1_RS05690 (WP_035713041.1, 359 aa), HmaOT1_RS16760 (WP_035710932.1, 325 aa)
  [molybdopterin-synthase sulfur-carrier protein]-C-terminal Gly-Gly + ATP + H(+) = [molybdopterin-synthase sulfur-carrier protein]-C-terminal Gly-Gly-AMP + diphosphate
- MoeA, Molybdopterin Mo-transferase (COG0303; EC 2.10.1.1): HmaOT1_RS07540 (WP_035705583.1, 394 aa), HmaOT1_RS17965 (WP_084684131.1, 375 aa)
  adenylyl-molybdopterin + molybdate = Mo-molybdopterin + AMP + H(+)
- MoaB, Molybdopterin adenylyltransferase MoaB/MogA (COG0521; EC 2.7.7.75): HmaOT1_RS03770 (WP_035707873.1, 174 aa)
  molybdopterin + ATP + H(+) = adenylyl-molybdopterin + diphosphate
Not found in this genome: MobB (COG1763)

Pathway or system: Molybdopterin biosynthesis.
